Organism: Schizopora paradoxa. Proteins placed by automatic annotation (unreviewed entries).

Member: pyridoxal 5'-phosphate synthase (glutamine hydrolyzing) (EC 4.3.3.6). Genes: SCHPADRAFT_903519 (A0A0H2SBC8)
  aldehydo-D-ribose 5-phosphate + D-glyceraldehyde 3-phosphate + L-glutamine = pyridoxal 5'-phosphate + L-glutamate + phosphate + 3 H2O + H(+) [RHEA:31507]

Pathway: pyridoxal 5'-phosphate biosynthesis (cofactor biosynthesis) in Schizopora paradoxa.
